Target: Acaa2
Organism: Rattus norvegicus (translated from human by orthology)
Evidence: text mining, prediction, high-throughput screens or automatic expansion of pathway diagrams; not curated as such by hand
Identifier: A0A0G2K642

Text-mined or predicted regulation:
Transcription factors without a cited paper, each regulates transcription of Acaa2: A0A8I5ZMQ8, A6IHU9, Egr1, Esr1, Ets1, Fos, Foxa1, Gata2, Gata3, Hnf4a, Tfap2c [PAZAR, DoRothEA confidence D]; Arid2 [ReMap, DoRothEA confidence D]